NAD biosynthesis in Aurantiacibacter gangjinensis JCM 15420

Genome GCF_001886695.1 (Alphaproteobacteria); 6 of 9 orthologous groups present.

- NadB, Aspartate oxidase (COG0029; EC 1.4.3.16): BMF35_RS02025 (WP_082115661.1, 531 aa)
  L-aspartate + O2 = iminosuccinate + H2O2
- NadA, Quinolinate synthase (COG0379; EC 2.5.1.72): BMF35_RS12785 (WP_047007758.1, 330 aa)
  iminosuccinate + dihydroxyacetone phosphate = quinolinate + phosphate + 2 H2O + H(+)
- NadC, Nicotinate-nucleotide pyrophosphorylase (COG0157; EC 2.4.2.19): BMF35_RS03070 (WP_047006866.1, 286 aa)
  nicotinate beta-D-ribonucleotide + CO2 + diphosphate = quinolinate + 5-phospho-alpha-D-ribose 1-diphosphate + 2 H(+)
- NadD, Nicotinate mononucleotide adenylyltransferase (COG1057; EC 2.7.7.18): BMF35_RS03605 (WP_047006952.1, 232 aa)
  nicotinate beta-D-ribonucleotide + ATP + H(+) = deamido-NAD(+) + diphosphate
- NadE, NAD+ synthase (COG0171; EC 6.3.1.5): BMF35_RS07815 (WP_047006427.1, 687 aa)
  deamido-NAD(+) + NH4(+) + ATP = AMP + diphosphate + NAD(+) + H(+)
- PncC, Nicotinamide mononucleotide deamidase (COG1546; EC 3.5.1.42): BMF35_RS09380 (WP_047005708.1, 165 aa)
  beta-nicotinamide D-ribonucleotide + H2O = nicotinate beta-D-ribonucleotide + NH4(+)
Not found in this genome: PncB (COG1488), NadR (COG1056), NadR3 (COG3172)
